Organism: Triticum aestivum
Source: MapMan bin assignment (PLAZA 5.0)

VRN/FIS/EMF core subcomplexes (25):
- LOC123043029 (polycomb group protein EMF2B)
- LOC123082994 (polycomb group protein FIE1-like)
- LOC123085669 (histone-lysine N-methyltransferase EZ1)
- LOC123092326 (histone-lysine N-methyltransferase EZ1)
- LOC123097675 (histone-lysine N-methyltransferase EZ1)
- LOC123103470 (polycomb group protein EMF2B)
- LOC123111672 (polycomb group protein EMF2B)
- LOC123113217 (histone-binding protein MSI1 homolog)
- LOC123121170 (polycomb group protein EMF2B)
- LOC123122733 (histone-binding protein MSI1 homolog)
- LOC123149880 (histone-lysine N-methyltransferase EZ1)
- LOC123152022 (polycomb group protein FIE1-like)
- LOC123152038 (polycomb group protein FIE1-like)
- LOC123154272 (histone-lysine N-methyltransferase CLF)
- LOC123160399 (histone-lysine N-methyltransferase EZ1)
- LOC123161470 (histone-lysine N-methyltransferase EZ1)
- LOC123164379 (histone-lysine N-methyltransferase EZ1)
- LOC123164382 (histone-lysine N-methyltransferase EZ1-like)
- LOC123186874 (polycomb group protein EMF2B)
- LOC123186887 (polycomb group protein EMF2B)
- TraesCS7A03G0760100
- TraesCS7D03G0194000
- TraesCS7D03G0729800
- TraesCSU03G0288900
- TraesCSU03G0376900

Associated protein factors (41):
- LOC123149940 (serine/arginine repetitive matrix protein 1)
- LOC123039436 (VIN3-like protein 1)
- LOC123102649 (VIN3-like protein 1)
- LOC123069898 (2-oxoglutarate and iron-dependent oxygenase domain-containing protein CP2)
- LOC123069874 (uncharacterized LOC123069874)
- LOC123120510 (protein enabled homolog)
- LOC123145179 (uncharacterized protein At1g51745)
- LOC123061183 (2-oxoglutarate and iron-dependent oxygenase domain-containing protein CP2)
- LOC123132281 (VIN3-like protein 2)
- LOC123071910 (protein BLISTER)
- LOC123080227 (protein BLISTER)
- LOC123119357 (single myb histone 5)
- LOC123180423 (VIN3-like protein 1)
- LOC123061376 (single myb histone 2)
- LOC123070023 (single myb histone 2)
- LOC123143841 (VIN3-like protein 2)
- LOC123111420 (protein enabled homolog)
- LOC100127083 (VIN3-like protein 1)
- TraesCS5A03G0421600
- LOC123148796 (VIN3-like protein 2)
- LOC123128094 (uncharacterized protein At1g51745)
- LOC100873114 (single myb histone 5)
- LOC123078482 (single myb histone 2)
- LOC123137879 (uncharacterized protein At1g51745)
- LOC123110326 (single myb histone 5)
- LOC123190323 (uncharacterized LOC123190323)
- LOC123078361 (2-oxoglutarate and iron-dependent oxygenase domain-containing protein CP2)
- LOC123169027 (VIN3-like protein 2)
- LOC123071034 (serine/arginine repetitive matrix protein 1)
- LOC123107777 (single myb histone 5)
- LOC123136328 (VIN3-like protein 2)
- LOC123119840 (VIN3-like protein 1)
- LOC123063015 (protein BLISTER)
- LOC123061295 (uncharacterized LOC123061295)
- LOC123078383 (uncharacterized protein At1g51745)
- LOC123102175 (single myb histone 5)
- LOC123111587 (VIN3-like protein 1)
- LOC123046591 (uncharacterized protein At1g51745)
- LOC123183420 (serine/arginine repetitive matrix protein 1)
- LOC123054460 (uncharacterized protein At1g51745)
- LOC123125503 (single myb histone 5)

MapMan bin: Chromatin organisation > post-translational histone modification > histone lysine methylation > class-I histone methyltransferase activities > PRC2 histone methylation complex
Identifier: 12.3.3.2.1
Parent bin: Chromatin organisation > post-translational histone modification > histone lysine methylation > class-I histone methyltransferase activities
Child terms with annotated genes: Chromatin organisation > post-translational histone modification > histone lysine methylation > class-I histone methyltransferase activities > PRC2 histone methylation complex > VRN/FIS/EMF core subcomplexes (25); Chromatin organisation > post-translational histone modification > histone lysine methylation > class-I histone methyltransferase activities > PRC2 histone methylation complex > associated protein factors (41)
